DTTP biosynthesis in Nocardia cyriacigeorgica GUH-2

Class: Pyrimidine metabolism. Proteins placed by automatic annotation (unreviewed entries).

Member: thymidylate synthase (EC 2.1.1.45). Genes: thyA (NOCYR_4787, H6R1G1)
  dUMP + (6R)-5,10-methylene-5,6,7,8-tetrahydrofolate = 7,8-dihydrofolate + dTMP [RHEA:12104]
